EMBL GEMs Knoellia aerolata DSM 18566: Oxidative Phosphorylation
Organism: Knoellia aerolata DSM 18566
16 reactions and 32 genes.
The model file names no subsystems; reactions are grouped by the subsystem or pathway that their identifiers have in BiGG, VMH, KEGG or MetaCyc, so a group may be only a fragment of its pathway.

1. Calcium transport via ABC system, EC 3.6.3.8
   ATP [cytosol] + H2O [cytosol] + Calcium [extracellular space] -> ADP [cytosol] + Calcium [cytosol] + H+ [cytosol] + Phosphate [cytosol]
   Genes: WP_084108907.1

2. Glucose dehydrogenase (ubiquinone-8 as acceptor) (periplasm)
   Ubiquinone-8 [cytosol] + D-Glucose [periplasm] + H2O [periplasm] -> Ubiquinol-8 [cytosol] + D-Gluconate [periplasm] + H+ [periplasm]
   Genes: WP_035932493.1

3. L-Lactate dehydrogenase (ubiquinone), EC 1.1.2.3
   L-Lactate + Ubiquinone-8 -> Pyruvate + Ubiquinol-8  (cytosol)
   Genes: WP_035935851.1 or WP_035938923.1

4. NADH dehydrogenase (ubiquinone-8 )
   H+ + NADH + Ubiquinone-8 -> NAD+ + Ubiquinol-8  (cytosol)
   Genes: WP_035936619.1

5. NADPH Quinone Reductase (Ubiquinone-8)
   H+ + NADPH + Ubiquinone-8 -> NADP+ + Ubiquinol-8  (cytosol)
   Genes: WP_035936559.1 or WP_052112572.1

6. NAD transhydrogenase, EC 1.6.1.3
   NAD+ + NADPH -> NADH + NADP+  (cytosol)
   Genes: WP_035940264.1 and WP_035940267.1

7. Nitrate reductase (Ubiquinol-8)
   2 H+ [cytosol] + Nitrate [cytosol] + Ubiquinol-8 [cytosol] -> H2O [cytosol] + Nitrite [cytosol] + Ubiquinone-8 [cytosol] + 2 H+ [extracellular space]
   Genes: WP_035936081.1 and WP_035936083.1 and WP_035936137.1 and WP_052112765.1

8. Nitrite Reductase (NADH), EC 1.7.1.4
   5 H+ + 3 NADH + Nitrite -> 2 H2O + 3 NAD+ + Ammonium  (cytosol)
   Genes: (WP_035934807.1 and WP_035934813.1) or (WP_035933614.1 and WP_035934807.1 and WP_035934810.1)

9. QRr
   H+ + NADPH + Ubiquinone -> NADP+ + Ubiquinol  (cytosol)
   Genes: WP_035935537.1

10. NAD(P) transhydrogenase, EC 1.6.1.1
   NADH [cytosol] + NADP+ [cytosol] + 2 H+ [extracellular space] -> 2 H+ [cytosol] + NAD+ [cytosol] + NADPH [cytosol]
   Genes: WP_035940264.1 and WP_035940267.1

11. NAD(P) transhydrogenase (periplasm), EC 1.6.1.1
   NADH [cytosol] + NADP+ [cytosol] + 2 H+ [periplasm] -> 2 H+ [cytosol] + NAD+ [cytosol] + NADPH [cytosol]
   Genes: WP_035940264.1 and WP_035940267.1

12. Thioredoxin reductase (NADPH), EC 1.8.1.9
   H+ + NADPH + Oxidized thioredoxin -> NADP+ + Reduced thioredoxin  (cytosol)
   Genes: WP_035933338.1 or WP_035934540.1 or WP_035935484.1 or WP_035940771.1 or WP_052112930.1 or WP_052113094.1 or (WP_035933338.1 and WP_035935484.1) or (WP_035935484.1 and WP_035938097.1)

13. CYO1a
   2 H+ [cytosol] + 2 Ferricytochrome c [cytosol] + Ubiquinol [cytosol] -> 2 H+ [extracellular space] + 2 Ferrocytochrome c C42H53FeN8O6S2 [cytosol] + Ubiquinone [cytosol]
   Genes: WP_035937277.1 and WP_035937279.1 and WP_035937282.1

14. CYO1b
   0.5 O2 + 2 Ferrocytochrome c C42H53FeN8O6S2 -> H2O + 2 Ferricytochrome c  (cytosol)
   Genes: WP_035937366.1 and WP_084108035.1 and WP_084108668.1 and WP_084108677.1

15. L-Lactate dehydrogenase (menaquinone), EC 1.1.2.3
   L-Lactate + Menaquinone 8 -> Menaquinol 8 + Pyruvate  (cytosol)
   Genes: WP_035935851.1 or WP_035938923.1

16. Nitrate reductase (Menaquinol-8)
   2 H+ [cytosol] + Menaquinol 8 [cytosol] + Nitrate [cytosol] -> H2O [cytosol] + Menaquinone 8 [cytosol] + Nitrite [cytosol] + 2 H+ [extracellular space]
   Genes: WP_035936081.1 and WP_035936083.1 and WP_035936137.1 and WP_052112765.1